Organism: Rattus norvegicus (translated from human by orthology)
Evidence: text mining, prediction, high-throughput screens or automatic expansion of pathway diagrams; not curated as such by hand

Text-mined or predicted regulation:
Chek1 (Serine/threonine-protein kinase Chk1) acts on [this gene product] [REACH; PMID 21930182]
Nox4 (NADPH oxidase 4) acts on [this gene product] [REACH; PMID 34863979]
Atf2 (Cyclic AMP-dependent transcription factor ATF-2) induces transcription of [this gene product] [ExTRI; PMID 17804813]
Myc (Myc proto-oncogene protein) induces transcription of [this gene product] [ExTRI; PMID 22371495]
Rela induces transcription of [this gene product] [ExTRI; PMID 18824170]
Smad1 induces transcription of [this gene product] [ExTRI; PMID 20018854]
Sp1 (Transcription factor Sp1) induces transcription of [this gene product] [ExTRI; PMID 23176121]
Ssrp1 (FACT complex subunit SSRP1) induces transcription of [this gene product] [ExTRI; PMID 16914445]
Tgif1 induces transcription of [this gene product] [ExTRI; PMID 21649584]
Tp53 (Cellular tumor antigen p53) induces transcription of [this gene product] [ExTRI; PMID 14517280]
Transcription factors without a cited paper, each regulates transcription of [this gene product]: A0A0G2K7Q3, Etv1 [ReMap, DoRothEA confidence D]; A0A8I5ZMQ8 [ARACNe-GTEx, PAZAR, DoRothEA confidence D]; E2f4, Egr1, Esr1, Ets1, Fos, Hnf4a, Tfap2c [PAZAR, DoRothEA confidence D]; Gtf2b [ENCODE-proximal]; Zkscan1 [HOCOMOCO, ReMap, DoRothEA confidence C]
Phosphorylation at Ser88 by Chek1 [REACH; PMID 21930182]
Phosphorylation at Ser100 by Chek1 [REACH; PMID 21930182]
Phosphorylation at Thr118 by Mapkapk2 [REACH; PMID 27215284]; Chek1 [REACH; PMID 21930182]
Phosphorylation at Ser221 by Nox4 [REACH; PMID 34863979]
Phosphorylation at Ser242 by Prkca [REACH; PMID 20843363]
Phosphorylation at Ser318 by Chuk [REACH; PMID 27307117]

Target: Elavl1
Identifier: B5DF91
Protein name: ELAV-like protein 1